EMBL GEMs Salinicoccus carnicancri Crm: Lipopolysaccharide Biosynthesis / Recycling
Organism: Salinicoccus carnicancri Crm
28 reactions and 6 genes.
The model file names no subsystems; reactions are grouped by the subsystem or pathway that their identifiers have in BiGG, VMH, KEGG or MetaCyc, so a group may be only a fragment of its pathway.

reaction | equation | compartment | EC | gene rule | PMID
KDOPS: 3-deoxy -D-manno-octulosonic -acid 8-phosphate synthase | D-Arabinose 5-phosphate + H2O + Phosphoenolpyruvate => 3-Deoxy-D-manno-octulosonate 8-phosphate + Phosphate | cytosol | 2.5.1.55 | - | -
KDOPP: 3-deoxy-manno-octulosonate-8-phosphatase | H2O + 3-Deoxy-D-manno-octulosonate 8-phosphate => 3-Deoxy-D-manno-2-octulosonate + Phosphate | cytosol | 3.1.3.45 | - | -
S7PI: Sedoheptulose 7-phosphate isomerase | Sedoheptulose 7-phosphate => D-Glycero-D-manno-heptose 7-phosphate | cytosol | 5.3.1.28 | WP_051021709.1 | -
GMHEPK: D-glycero-D-manno-heptose 7-phosphate kinase | ATP + D-Glycero-D-manno-heptose 7-phosphate => ADP + D-Glycero-D-manno-heptose 1,7-bisphosphate + H+ | cytosol | - | WP_017548136.1 or WP_017549926.1 | -
GMHEPPA: D-glycero-D-manno-heptose 1,7-bisphosphate phosphatase | D-Glycero-D-manno-heptose 1,7-bisphosphate + H2O => D-Glycero-D-manno-heptose 1-phosphate + Phosphate | cytosol | - | WP_017549960.1 | -
GMHEPAT: D-glycero-D-manno-hepose 1-phosphate adenyltransferase | ATP + D-Glycero-D-manno-heptose 1-phosphate + H+ => ADP-D-glycero-D-manno-heptose + Diphosphate | cytosol | 2.7.7.70 | WP_017548136.1 or WP_017549926.1 | -
AGMHE: ADP-D-glycero-D-manno-heptose epimerase | ADP-D-glycero-D-manno-heptose => ADP-L-glycero-D-manno-heptose | cytosol | 5.1.3.20 | WP_017547403.1 | -
HEPT1: Heptosyltransferase I (LPS core synthesis) | ADP-L-glycero-D-manno-heptose + KDO(2)-lipid (A) => ADP + H+ + Heptosyl-kdo2-lipidA | cytosol | 2.4 | - | -
HEPT2: Heptosyltransferase II (LPS core synthesis) | ADP-L-glycero-D-manno-heptose + Heptosyl-kdo2-lipidA => ADP + H+ + Heptosyl-heptosyl-kdo2-lipidA | cytosol | 2 | - | -
GLCTR4: Glucosyltransferase (LPS core synthesis) (glucosyl-(1->4Hep1)-heptosyl-(1->3)-heptosyl-(1->5)-kdo2-lipidA) | Heptosyl-heptosyl-kdo2-lipidA + UDPglucose => H+ + UDP + Glucosyl-heptosyl-heptosyl-kdo2-lipidA | cytosol | - | - | -
HEPT5: Heptosyltransferase (LPS core synthesis) (heptosyl-(1->3Hep2)-glucosyl-(1->4Hep1)-heptosyl-(1->3)-heptosyl-(1->5)-kdo2-lipidA) | ADP-L-glycero-D-manno-heptose + Glucosyl-heptosyl-heptosyl-kdo2-lipidA => ADP + H+ + Heptosyl-glucosyl-heptosyl-heptosyl-kdo2-lipidA | cytosol | - | - | -
GM1LIPAabcpp: Geobacter metallireucens modelified lipid A transport via ABC system (periplasm) | ATP [cytosol] + H2O [cytosol] + Heptosyl-glucosyl-heptosyl-heptosyl-kdo2-lipidA [cytosol] => ADP [cytosol] + H+ [cytosol] + Phosphate [cytosol] + Heptosyl-glucosyl-heptosyl-heptosyl-kdo2-lipidA [periplasm] | several | - | WP_017549271.1 | -
LA4NTGM1pp: 4-amino-4-deoxy-L-arabinotransferase (LPS lipid A modification, periplasmic face of membrane)) | Undecaprenyl phosphate-4-amino-4-deoxy-L-arabinose + Heptosyl-glucosyl-heptosyl-heptosyl-kdo2-lipidA => Undecaprenyl phosphate + 4-Amino-4-deoxy-L-arabinose modified core oligosaccharide lipid A (G. metallireducens, variant 1) | periplasm | - | - | -
GM1LIPAabctex: G. metallireducens core lipid A transport via ABC system (periplasm to extracellular) | ATP [cytosol] + H2O [cytosol] + 4-Amino-4-deoxy-L-arabinose modified core oligosaccharide lipid A (G. metallireducens, variant 1) [periplasm] => ADP [cytosol] + H+ [cytosol] + Phosphate [cytosol] + 4-Amino-4-deoxy-L-arabinose modified core oligosaccharide lipid A (G. metallireducens, variant 1) [extracellular space] | several | - | - | -
UDCPPtppi: Undecaprenyl phosphate transport (cytoplasm to periplasm) | Undecaprenyl phosphate [periplasm] => Undecaprenyl phosphate [cytosol] | several | - | - | -
UAGAAT: UDP-N-acetylglucosamine acyltransferase | (R)-3-Hydroxytetradecanoyl-[acyl-carrier protein] + UDP-N-acetyl-D-glucosamine <=> Acyl carrier protein + UDP-3-O-(3-hydroxytetradecanoyl)-N-acetylglucosamine | cytosol | 2.3.1.129 | - | -
UHGADA: UDP-3-O-acetylglucosamine deacetylase | H2O + UDP-3-O-(3-hydroxytetradecanoyl)-N-acetylglucosamine => Acetate + UDP-3-O-(3-hydroxytetradecanoyl)-D-glucosamine | cytosol | 3.5.1.108 | - | -
U23GAAT: UDP-3-O-(3-hydroxymyristoyl)glucosamine acyltransferase | (R)-3-Hydroxytetradecanoyl-[acyl-carrier protein] + UDP-3-O-(3-hydroxytetradecanoyl)-D-glucosamine => Acyl carrier protein + H+ + UDP-2,3-bis(3-hydroxytetradecanoyl)glucosamine | cytosol | 2.3.1.191 | - | -
LPADSS: Lipid A disaccaride synthase | 2,3-Bis(3-hydroxytetradecanoyl)-beta-D-glucosaminyl 1-phosphate + UDP-2,3-bis(3-hydroxytetradecanoyl)glucosamine => H+ + Lipid A Disaccharide + UDP | cytosol | 2.4.1.182 | - | -
TDSK: Tetraacyldisaccharide 4'kinase | ATP + Lipid A Disaccharide => ADP + H+ + 2,3,2'3'-Tetrakis(beta-hydroxymyristoyl)-D-glucosaminyl-1,6-beta-D-glucosamine 1,4'-bisphosphate | cytosol | 2.7.1.130 | - | -
MOAT: 3-deoxy-D-manno-octulosonic acid transferase | CMP-3-deoxy-D-manno-octulosonate + 2,3,2'3'-Tetrakis(beta-hydroxymyristoyl)-D-glucosaminyl-1,6-beta-D-glucosamine 1,4'-bisphosphate => CMP + H+ + KDO-lipid IV(A) | cytosol | 2.4.99.12 | - | -
MOAT2: 3-deoxy-D-manno-octulosonic acid transferase | CMP-3-deoxy-D-manno-octulosonate + KDO-lipid IV(A) => CMP + H+ + KDO(2)-lipid IV(A) | cytosol | 2.4.99.13 | - | -
EDTXS1: Endotoxin Synthesis (lauroyl transferase) | Dodecanoyl-ACP (n-C12:0ACP) + KDO(2)-lipid IV(A) => Acyl carrier protein + KDO(2)-lipid IV(A) with laurate | cytosol | 2.3.1.241 | - | -
EDTXS2: Endotoxin Synthesis (myristoyl transferase) | KDO(2)-lipid IV(A) with laurate + Myristoyl-ACP (n-C14:0ACP) => Acyl carrier protein + KDO(2)-lipid (A) | cytosol | 2.3.1.243 | - | -
USHD: UDP-sugar hydrolase | H2O + UDP-2,3-bis(3-hydroxytetradecanoyl)glucosamine => 2 H+ + 2,3-Bis(3-hydroxytetradecanoyl)-beta-D-glucosaminyl 1-phosphate + UMP | cytosol | 3.6.1.54 | - | -
UDPGDC: UDP-glucuronate C-4'' decarboxylase | NAD+ + UDP-D-glucuronate => CO2 + NADH + UDP-4-keto-pyranose | cytosol | 1.1.1.305 | - | -
UDPKAAT: UDP-4''-ketopentose:UDP-4-amino-4-deoxy-L-arabinose aminotransferase | L-Glutamate + UDP-4-keto-pyranose <=> 2-Oxoglutarate + Uridine 5''-diphospho-{beta}-4-deoxy-4-amino-L-arabinose | cytosol | 2.6.1.87 | - | -
ULA4Ntppi: Transport (cytoplasm to periplasm) | Undecaprenyl phosphate-4-amino-4-deoxy-L-arabinose [cytosol] => Undecaprenyl phosphate-4-amino-4-deoxy-L-arabinose [periplasm] | several | - | - | -

Genes: WP_017547403.1, WP_017549271.1, WP_017548136.1, WP_017549926.1, WP_017549960.1, WP_051021709.1